EMBL GEMs Massiliomicrobiota timonensis SN16: Cell Envelope Biosynthesis
Organism: Massiliomicrobiota timonensis SN16
46 reactions and 21 genes.
The model file names no subsystems; reactions are grouped by the subsystem or pathway that their identifiers have in BiGG, VMH, KEGG or MetaCyc, so a group may be only a fragment of its pathway.

reaction | equation | compartment | EC | gene rule | PMID
Acyl-[acyl-carrier-protein] synthetase  (n-C18:0) | Acyl carrier protein + ATP + Octadecanoate (n-C18:0) -> AMP + Octadecanoyl-ACP (n-C18:0ACP) + Diphosphate | cytosol | 6.2.1.20 | - | -
D-alanine-D-alanine ligase (reversible) | 2 D-Alanine + ATP <-> ADP + D-Alanyl-D-alanine + H+ + Phosphate | cytosol | 6.3.2.4 | WP_072471996.1 | -
UDP-N-acetylmuramoyl-L-alanyl-D-glutamyl-meso-2,6-diaminopimeloyl-D-alanyl-D-alanine synthetase | D-Alanyl-D-alanine + ATP + UDP-N-acetylmuramoyl-L-alanyl-D-gamma-glutamyl-meso-2,6-diaminopimelate -> ADP + H+ + Phosphate + UDP-N-acetylmuramoyl-L-alanyl-D-glutamyl-meso-2,6-diaminopimeloyl-D-alanyl-D-alanine | cytosol | 6.3.2.10 | WP_072471997.1 | -
Phospho-N-acetylmuramoyl-pentapeptide-transferase (meso-2,6-diaminopimelate) | Undecaprenyl phosphate + UDP-N-acetylmuramoyl-L-alanyl-D-glutamyl-meso-2,6-diaminopimeloyl-D-alanyl-D-alanine -> Undecaprenyl-diphospho-N-acetylmuramoyl-L-alanyl-D-glutamyl-meso-2,6-diaminopimeloyl-D-alanyl-D-alanine + UMP | cytosol | 2.7.8.13 | WP_072471424.1 | -
UDP-N-acetylglucosamine-N-acetylmuramyl-(pentapeptide)pyrophosphoryl-undecaprenol N-acetylglucosamine transferase | UDP-N-acetyl-D-glucosamine + Undecaprenyl-diphospho-N-acetylmuramoyl-L-alanyl-D-glutamyl-meso-2,6-diaminopimeloyl-D-alanyl-D-alanine -> H+ + Undecaprenyl-diphospho-N-acetylmuramoyl-(N-acetylglucosamine)-L-ala-D-glu-meso-2,6-diaminopimeloyl-D-ala-D-ala + UDP | cytosol | 2.4.1.227 | WP_072471999.1 | -
Fatty-acid-CoA thioesterase (tetradecanoate) | H2O + Tetradecanoyl-CoA (n-C14:0CoA) -> Coenzyme A + H+ + Tetradecanoate (n-C14:0) | cytosol | 3.1.2.2 | - | -
Acyl-[acyl-carrier-protein] synthetase (n-C14:0) | Acyl carrier protein + ATP + Tetradecanoate (n-C14:0) -> AMP + Myristoyl-ACP (n-C14:0ACP) + Diphosphate | cytosol | 6.2.1.20 | - | -
Fatty-acid-CoA thioesterase (hexadecanoate) | H2O + Palmitoyl-CoA (n-C16:0CoA) -> Coenzyme A + H+ + Hexadecanoate (n-C16:0) | cytosol | 3.1.2.22 | - | -
Acyl-[acyl-carrier-protein] synthetase  (n-C16:0) | Acyl carrier protein + ATP + Hexadecanoate (n-C16:0) -> AMP + Palmitoyl-ACP (n-C16:0ACP) + Diphosphate | cytosol | 6.2.1.20 | - | -
Fatty-acid-CoA thioesterase (octadecenoate) | H2O + Octadecenoyl-CoA (n-C18:1CoA) -> Coenzyme A + H+ + Octadecenoate (n-C18:1) | cytosol | - | - | -
Acyl-[acyl-carrier-protein] synthetase  (n-C18:1) | Acyl carrier protein + ATP + Octadecenoate (n-C18:1) -> AMP + Cis-octadec-11-enoyl-[acyl-carrier protein] (n-C18:1) + Diphosphate | cytosol | - | - | -
Fatty-acid-CoA thioesterase (octanoate) | H2O + Octanoyl-CoA (n-C8:0CoA) -> Coenzyme A + H+ + Octanoate (n-C8:0) | cytosol | - | - | -
Acyl-[acyl-carrier-protein] synthetase  (n-C8:0) | Acyl carrier protein + ATP + Octanoate (n-C8:0) -> AMP + Octanoyl-ACP (n-C8:0ACP) + Diphosphate | cytosol | 6.2.1. | - | -
Fatty-acid-CoA ligase (dodecanoate transport via vectoral Co-A coupling) | ATP [cytosol] + Coenzyme A [cytosol] + Dodecanoate (n-C12:0) [periplasm] + H+ [periplasm] -> AMP [cytosol] + Dodecanoyl-CoA (n-C12:0CoA) [cytosol] + H+ [cytosol] + Diphosphate [cytosol] | several | - | - | -
Fatty-acid-CoA thioesterase (dodecanoate) | Dodecanoyl-CoA (n-C12:0CoA) + H2O -> Coenzyme A + Dodecanoate (n-C12:0) + H+ | cytosol | 3.1.2.2 | - | -
Acyl-[acyl-carrier-protein] synthetase  (n-C12:0) | Acyl carrier protein + ATP + Dodecanoate (n-C12:0) -> AMP + Dodecanoyl-ACP (n-C12:0ACP) + Diphosphate | cytosol | 6.2.1. | - | -
Fatty-acid-CoA ligase (tetradecenoate transport via vectoral Co-A coupling) | ATP [cytosol] + Coenzyme A [cytosol] + H+ [periplasm] + Tetradecenoate (n-C14:1) [periplasm] -> AMP [cytosol] + H+ [cytosol] + Diphosphate [cytosol] + Tetradecenoyl-CoA (n-C14:1CoA) [cytosol] | several | - | - | -
Fatty-acid-CoA thioesterase (tetradecenoate) | H2O + Tetradecenoyl-CoA (n-C14:1CoA) -> Coenzyme A + H+ + Tetradecenoate (n-C14:1) | cytosol | - | - | -
Fatty-acid-CoA ligase (hexadecenoate transport via vectoral Co-A coupling) | ATP [cytosol] + Coenzyme A [cytosol] + H+ [periplasm] + Hexadecenoate (n-C16:1) [periplasm] -> AMP [cytosol] + H+ [cytosol] + Hexadecenoyl-CoA (n-C16:1CoA) [cytosol] + Diphosphate [cytosol] | several | - | - | -
Fatty-acid-CoA thioesterase (hexadecenoate) | H2O + Hexadecenoyl-CoA (n-C16:1CoA) -> Coenzyme A + H+ + Hexadecenoate (n-C16:1) | cytosol | - | - | -
Acyl-[acyl-carrier-protein] synthetase  (n-C16:1) | Acyl carrier protein + ATP + Hexadecenoate (n-C16:1) -> AMP + Cis-hexadec-9-enoyl-[acyl-carrier protein] (n-C16:1) + Diphosphate | cytosol | - | - | -
Glucosamine-1-phosphate N-acetyltransferase | Acetyl-CoA + D-Glucosamine 1-phosphate -> N-Acetyl-D-glucosamine 1-phosphate + Coenzyme A + H+ | cytosol | 2.3.1.157 | WP_072471393.1 or WP_072471596.1 | -
UDP-N-acetylglucosamine diphosphorylase | N-Acetyl-D-glucosamine 1-phosphate + H+ + UTP -> Diphosphate + UDP-N-acetyl-D-glucosamine | cytosol | 2.7.7.23 | WP_072471393.1 or WP_072471596.1 | -
UDP-N-acetylglucosamine 1-carboxyvinyltransferase | Phosphoenolpyruvate + UDP-N-acetyl-D-glucosamine -> Phosphate + UDP-N-acetyl-3-O-(1-carboxyvinyl)-D-glucosamine | cytosol | 2.5.1.7 | WP_072472059.1 | -
UDP-N-acetylenolpyruvoylglucosamine reductase | H+ + Nicotinamide adenine dinucleotide phosphate - reduced + UDP-N-acetyl-3-O-(1-carboxyvinyl)-D-glucosamine -> Nicotinamide adenine dinucleotide phosphate + UDP-N-acetylmuramate | cytosol | 1.3.1.98 | WP_072471937.1 | -
UDP-N-acetylmuramoyl-L-alanine synthetase | L-Alanine + ATP + UDP-N-acetylmuramate -> ADP + H+ + Phosphate + UDP-N-acetylmuramoyl-L-alanine | cytosol | 6.3.2.8 | WP_072471597.1 | -
UDP-N-acetylmuramoyl-L-alanyl-D-glutamate synthetase | ATP + D-Glutamate + UDP-N-acetylmuramoyl-L-alanine -> ADP + H+ + Phosphate + UDP-N-acetylmuramoyl-L-alanyl-D-glutamate | cytosol | 6.3.2.9 | WP_072471425.1 | -
UDP-N-acetylmuramoyl-L-alanyl-D-glutamyl-meso-2,6-diaminopimelate synthetase | Meso-2,6-Diaminoheptanedioate + ATP + UDP-N-acetylmuramoyl-L-alanyl-D-glutamate -> ADP + H+ + Phosphate + UDP-N-acetylmuramoyl-L-alanyl-D-gamma-glutamyl-meso-2,6-diaminopimelate | cytosol | 6.3.2.13 | WP_072470966.1 or WP_072471559.1 | -
UTP-glucose-1-phosphate uridylyltransferase (irreversible) | D-Glucose 1-phosphate + H+ + UTP -> Diphosphate + UDPglucose | cytosol | 2.7.7.9 | WP_072470971.1 or WP_072471393.1 or WP_072471394.1 | -
UDPglucose 6-dehydrogenase | H2O + 2 Nicotinamide adenine dinucleotide + UDPglucose -> 3 H+ + 2 Nicotinamide adenine dinucleotide - reduced + UDP-D-glucuronate | cytosol | 1.1.1.22 | WP_072472203.1 | -
Glutamine-fructose-6-phosphate transaminase | D-Fructose 6-phosphate + L-Glutamine -> D-Glucosamine 6-phosphate + L-Glutamate | cytosol | 2.6.1.16 | WP_072471784.1 | -
Phosphoglucosamine mutase | D-Glucosamine 1-phosphate <-> D-Glucosamine 6-phosphate | cytosol | 5.4.2.10 | WP_072471101.1 | -
Glutamate racemase | D-Glutamate <-> L-Glutamate | cytosol | 5.1.1.3 | WP_083431102.1 | -
Murein D,D-carboxypeptidase (murein5p3p) (periplasm) | H2O + Two linked disacharide pentapeptide and tripeptide murein units (uncrosslinked, middle of chain) -> D-Alanine + Two linked disacharide tetrapeptide and tripeptide murein units (uncrosslinked, middle of chain) | extracellular space | 3.4.16.4 | WP_072471081.1 | -
Murein polymerizing transglycosylase | 2 Undecaprenyl-diphospho-N-acetylmuramoyl-(N-acetylglucosamine)-L-ala-D-glu-meso-2,6-diaminopimeloyl-D-ala-D-ala -> 2 H+ + Two linked disacharide pentapeptide murein units (uncrosslinked, middle of chain) + 2 Undecaprenyl diphosphate | extracellular space | - | WP_072471416.1 | -
Murein crosslinking transpeptidase 1A:(A2pm->D-ala) (periplasm) | Two linked disacharide pentapeptide murein units (uncrosslinked, middle of chain) -> D-Alanine + Two disacharide linked murein units, pentapeptide crosslinked tetrapeptide (A2pm->D-ala) (middle of chain) | extracellular space | - | WP_072471416.1 | -
Murein D,D-carboxypeptidase (murein5px4p) (periplasm) | H2O + Two disacharide linked murein units, pentapeptide crosslinked tetrapeptide (A2pm->D-ala) (middle of chain) -> D-Alanine + Two disacharide linked murein units, tetrapeptide corsslinked tetrapeptide (A2pm->D-ala) (middle of chain) | extracellular space | 3.4.16.4 | WP_072471081.1 | -
Murein crosslinking transpeptidase 1B:(A2pm->A2pm) (periplasm) | Two linked disacharide pentapeptide murein units (uncrosslinked, middle of chain) -> D-Alanyl-D-alanine + Two disacharide linked murein units, pentapeptide corsslinked tripeptide (A2pm->A2pm) (middle of chain) | extracellular space | - | WP_072471416.1 | -
Murein D,D-carboxypeptidase (murein5p5p) (periplasm) | H2O + Two linked disacharide pentapeptide murein units (uncrosslinked, middle of chain) -> D-Alanine + Two linked disacharide pentapeptide and tetrapeptide murein units (uncrosslinked, middle of chain) | extracellular space | 3.4.16.4 | WP_072471081.1 | -
Murein D,D-carboxypeptidase (murein5p4p) (periplasm) | H2O + Two linked disacharide pentapeptide and tetrapeptide murein units (uncrosslinked, middle of chain) -> D-Alanine + Two linked disacharide tetrapeptide murein units (uncrosslinked, middle of chain) | extracellular space | 3.4.16.4 | WP_072471081.1 | -
Murein polymerizing transglycosylase 2 (three linked units) | Two linked disacharide pentapeptide murein units (uncrosslinked, middle of chain) + Undecaprenyl-diphospho-N-acetylmuramoyl-(N-acetylglucosamine)-L-ala-D-glu-meso-2,6-diaminopimeloyl-D-ala-D-ala -> H+ + Three linked disacharide pentapeptide murein units (uncrosslinked, middle of chain) + Undecaprenyl diphosphate | extracellular space | - | WP_072471416.1 | -
Murein crosslinking transpeptidase 1A:(A2pm->D-ala) (periplasm) | Three linked disacharide pentapeptide murein units (uncrosslinked, middle of chain) -> 2 D-Alanine + Three disacharide linked murein units (pentapeptide crosslinked tetrapeptide (A2pm->D-ala) tetrapeptide corsslinked tetrapeptide (A2pm->D-ala)) (middle of chain) | extracellular space | - | WP_072471416.1 | -
Murein D,D-carboxypeptidase (murein5px4px4p) (periplasm) | H2O + Three disacharide linked murein units (pentapeptide crosslinked tetrapeptide (A2pm->D-ala) tetrapeptide corsslinked tetrapeptide (A2pm->D-ala)) (middle of chain) -> D-Alanine + Three disacharide linked murein units (tetrapeptide crosslinked tetrapeptide (A2pm->D-ala) & tetrapeptide corsslinked tetrapeptide (A2pm->D-ala)) (middle of chain) | extracellular space | 3.4.16.4 | WP_072471081.1 | -
Undecaprenyl-diphosphatase (periplasm) | H2O + Undecaprenyl diphosphate -> H+ + Phosphate + Undecaprenyl phosphate | extracellular space | - | WP_072472147.1 | -
Undecaprenyl phosphate transport (external to cytoplasm) | Undecaprenyl phosphate [extracellular space] -> Undecaprenyl phosphate [cytosol] | several | - | - | -
Undecaprenyl-diphosphatase | H2O + Undecaprenyl diphosphate -> H+ + Phosphate + Undecaprenyl phosphate | cytosol | - | WP_072472147.1 | -